A KEGG organism pathway
Organism: Halomonas profundus (Prokaryotes > Bacteria > other Gammaproteobacteria > Halomonas)
Projected from a reference pathway through KEGG orthologs, so not all of it need apply to this organism.

## Genes
  rplA (LMS44_00895): large subunit ribosomal protein L1 [K02863]
  rplJ (LMS44_00900): large subunit ribosomal protein L10 [K02864]
  rplK (LMS44_00890): large subunit ribosomal protein L11 [K02867]
  rplM (LMS44_08700): 50S ribosomal protein L13 [K02871]
  rplN (LMS44_00995): large subunit ribosomal protein L14 [K02874]
  rplO (LMS44_01040): large subunit ribosomal protein L15 [K02876]
  rplP (LMS44_00980): large subunit ribosomal protein L16 [K02878]
  rplQ (LMS44_01075): large subunit ribosomal protein L17 [K02879]
  rplR (LMS44_01025): large subunit ribosomal protein L18 [K02881]
  rplB (LMS44_00960): large subunit ribosomal protein L2 [K02886]
  rplT (LMS44_12110): large subunit ribosomal protein L20 [K02887]
  rplU (LMS44_01450): large subunit ribosomal protein L21 [K02888]
  rplV (LMS44_00970): large subunit ribosomal protein L22 [K02890]
  rplW (LMS44_00955): large subunit ribosomal protein L23 [K02892]
  rplX (LMS44_01000): large subunit ribosomal protein L24 [K02895]
  rpmA (LMS44_01455): large subunit ribosomal protein L27 [K02899]
  rpmB (LMS44_02295): large subunit ribosomal protein L28 [K02902]
  rpmC (LMS44_00985): large subunit ribosomal protein L29 [K02904]
  rplC (LMS44_00945): large subunit ribosomal protein L3 [K02906]
  rpmD (LMS44_01035): large subunit ribosomal protein L30 [K02907]
  rpmE (LMS44_17750): large subunit ribosomal protein L31 [K02909]
  rpmF (LMS44_08955): large subunit ribosomal protein L32 [K02911]
  rpmG (LMS44_02300): large subunit ribosomal protein L33 [K02913]
  rpmH (LMS44_23930): large subunit ribosomal protein L34 [K02914]
  rpmI (LMS44_12115): large subunit ribosomal protein L35 [K02916]
  rpmJ (LMS44_01050): large subunit ribosomal protein L36 [K02919]
  rplD (LMS44_00950): large subunit ribosomal protein L4 [K02926]
  rplE (LMS44_01005): large subunit ribosomal protein L5 [K02931]
  rplL (LMS44_00905): large subunit ribosomal protein L7/L12 [K02935]
  rplI (LMS44_14985): large subunit ribosomal protein L9 [K02939]
  rpsA (LMS44_10285): small subunit ribosomal protein S1 [K02945]
  rpsK (LMS44_01060): small subunit ribosomal protein S11 [K02948]
  rpsL (LMS44_00920): small subunit ribosomal protein S12 [K02950]
  rpsM (LMS44_01055): small subunit ribosomal protein S13 [K02952]
  rpsN (LMS44_01010): small subunit ribosomal protein S14 [K02954]
  rpsO (LMS44_01820): small subunit ribosomal protein S15 [K02956]
  rpsP (LMS44_02135): small subunit ribosomal protein S16 [K02959]
  rpsQ (LMS44_00990): small subunit ribosomal protein S17 [K02961]
  rpsR (LMS44_14995): small subunit ribosomal protein S18 [K02963]
  rpsS (LMS44_00965): small subunit ribosomal protein S19 [K02965]
  rpsB (LMS44_02375): small subunit ribosomal protein S2 [K02967]
  rpsT (LMS44_18815): small subunit ribosomal protein S20 [K02968]
  rpsU (LMS44_16650): small subunit ribosomal protein S21 [K02970]
  rpsC (LMS44_00975): small subunit ribosomal protein S3 [K02982]
  rpsD (LMS44_01065): small subunit ribosomal protein S4 [K02986]
  rpsE (LMS44_01030): small subunit ribosomal protein S5 [K02988]
  rpsF (LMS44_15000): small subunit ribosomal protein S6 [K02990]
  rpsG (LMS44_00925): small subunit ribosomal protein S7 [K02992]
  rpsH (LMS44_01015): small subunit ribosomal protein S8 [K02994]
  rpsI (LMS44_08705): small subunit ribosomal protein S9 [K02996]

The pathway described above: Ribosome - Halomonas profundus
KEGG pathway hpro03010
Class: Genetic Information Processing > Translation
